Protein modification > glycosylation > N-linked glycosylation > dolichol-phosphate-linked oligosaccharide precursor assembly > alpha-1,2-mannosyltransferase (ALG9)
Trifolium pratense, MapMan bin assignment (PLAZA 5.0)

Identifier: 18.1.1.4.8
Parent bin: Protein modification > glycosylation > N-linked glycosylation > dolichol-phosphate-linked oligosaccharide precursor assembly

Genes assigned to this bin (1):
- TPR.G19385
